UDP-alpha-D-glucuronate biosynthesis in Candidatus Accumulibacter phosphatis

Class: Nucleotide-sugar biosynthesis. Proteins placed by automatic annotation (unreviewed entries).

Sub-pathway: UDP-alpha-D-glucuronate from UDP-alpha-D-glucose
Step 1 of 1: UDP-glucose 6-dehydrogenase (EC 1.1.1.22). Genes: ACCUM_4187 (A0A5S4EMG5), ACCUM_3828 (A0A5S4ENB7)
  UDP-alpha-D-glucose + 2 NAD(+) + H2O = UDP-alpha-D-glucuronate + 2 NADH + 3 H(+) [RHEA:23596]
